CDP-diacylglycerol biosynthesis in Drepanopeziza brunnea f. sp. 'multigermtubi' MB_m1

Class: Phospholipid metabolism. Proteins placed by automatic annotation (unreviewed entries).

Sub-pathway: CDP-diacylglycerol from sn-glycerol 3-phosphate
Step 3 of 3: phosphatidate cytidylyltransferase (EC 2.7.7.41). Genes: MBM_03270 (K1X004)
  a 1,2-diacyl-sn-glycero-3-phosphate + CTP + H(+) = a CDP-1,2-diacyl-sn-glycerol + diphosphate [RHEA:16229]

Not placed at a step:
Other members. Genes: MBM_02924 (K1X132)
